Protein biosynthesis > ribosome biogenesis > rRNA biosynthesis > post-transcriptional rRNA modification > pseudouridylation > H/ACA small nucleolar ribonucleoprotein (snoRNP) rRNA pseudouridylation complex > core component Nop10
Lolium perenne, MapMan bin assignment (PLAZA 5.0)

Identifier: 17.1.1.2.2.1.3
Parent bin: Protein biosynthesis > ribosome biogenesis > rRNA biosynthesis > post-transcriptional rRNA modification > pseudouridylation > H/ACA small nucleolar ribonucleoprotein (snoRNP) rRNA pseudouridylation complex

Genes assigned to this bin (1):
- V3.Lp_chr6_0G18658
